Quorum sensing - Saccharothrix camelliae
KEGG pathway scah02024
Organism: Saccharothrix camelliae (Prokaryotes > Bacteria > Actinomycetota > Saccharothrix)
Projected from a reference pathway through KEGG orthologs, so not all of it need apply to this organism.
Only part of this genome's gene assignments is listed here.
Class: Cellular Processes > Cellular community - prokaryotes

Quorum sensing (QS) is a regulatory system that allows bacteria to share information about cell density and adjust gene expression accordingly. All QS bacteria produce and release chemical signal molecules called autoinducers (AIs) that increase in concentration as a function of cell density. The most commonly studied AIs belong to one of the following three categories: acylated homoserine lactones, also referred to as AI-1, used by Gram-negative bacteria; peptide signals, used by Gram-positive bacteria; and AI-2, used by both Gram-negative and Gram-positive bacteria. QS can be divided into at least 4 steps: production of AIs by the bacterial cell; release of AIs, either actively or passively, into the surrounding environment; recognition of AIs by specific receptors; and leading to changes in gene regulation once they exceed a threshold concentration. The processes controlled by QS include virulence, competence, conjugation, antibiotic production, motility, sporulation, and biofilm formation.

[Genes]
- secG (AB0F89_18400): preprotein translocase subunit SecG [K03075]
